Alpha-ribazole biosynthesis in Clostridium carboxidivorans P7

Class: Nucleoside biosynthesis. Proteins placed by automatic annotation (unreviewed entries).

Sub-pathway: alpha-ribazole from 5,6-dimethylbenzimidazole
Step 1 of 2: nicotinate-nucleotide--dimethylbenzimidazole phosphoribosyltransferase (EC 2.4.2.21). Genes: cobT (CcarbDRAFT_3275, C6PWV8)
  5,6-dimethylbenzimidazole + nicotinate beta-D-ribonucleotide = alpha-ribazole 5'-phosphate + nicotinate + H(+) [RHEA:11196]
